Tyrosine metabolism - Vibrio iocasae
KEGG pathway vic00350
Organism: Vibrio iocasae (Prokaryotes > Bacteria > other Gammaproteobacteria > Vibrio)
The steps and any description are KEGG's general ones. This genome's genes are matched to them by orthology.
Only part of this genome's gene assignments is listed here.
Class: Metabolism > Amino acid metabolism

Reactions:
L-Tyrosine <=> 3-(4-Hydroxyphenyl)pyruvate. L-Tyrosine + 2-Oxoglutarate <=> 3-(4-Hydroxyphenyl)pyruvate + L-Glutamate (R00734, EC 2.6.1.9). Catalysed by histidinol-phosphate aminotransferase: hisC (SNR28_15110).
4-Maleylacetoacetate <=> 4-Fumarylacetoacetate (R03181, EC 5.2.1.2). Catalysed by maleylacetoacetate isomerase: maiA (SNR28_02910).
3,4-Dihydroxyphenylacetate <=> 2-Hydroxy-5-carboxymethylmuconate semialdehyde. 3,4-Dihydroxyphenylacetate + Oxygen <=> 2-Hydroxy-5-carboxymethylmuconate semialdehyde (R03303, EC 1.13.11.15). Catalysed by 3,4-dihydroxyphenylacetate 2,3-dioxygenase: hpaD (SNR28_15785).
2-Hydroxy-5-carboxymethylmuconate semialdehyde <=> 5-Carboxymethyl-2-hydroxymuconate. 2-Hydroxy-5-carboxymethylmuconate semialdehyde + NAD+ + H2O <=> 5-Carboxymethyl-2-hydroxymuconate + NADH + H+ (R04418, EC 1.2.1.60). Catalysed by 5-carboxymethyl-2-hydroxymuconic-semialdehyde dehydrogenase: hpaE (SNR28_15795).
4-Hydroxyphenylacetate => 3,4-Dihydroxyphenylacetate. 4-Hydroxyphenylacetate + Oxygen + NADH + H+ <=> 3,4-Dihydroxyphenylacetate + NAD+ + H2O (R02698, EC 1.14.14.9). Catalysed by flavin reductase (NADH): hpaC (SNR28_15820).
2-Hydroxyhepta-2,4-dienedioate => 2,4-Dihydroxyhept-2-enedioate. 2-Hydroxyhepta-2,4-dienedioate + H2O <=> 2,4-Dihydroxyhept-2-enedioate (R06897, EC 4.2.1.-). Catalysed by 2-oxo-hept-3-ene-1,7-dioate hydratase: hpaH (SNR28_15815).
2,4-Dihydroxyhept-2-enedioate => Succinate semialdehyde. Succinate semialdehyde + Pyruvate <=> 2,4-Dihydroxyhept-2-enedioate (R01647, EC 4.1.2.52). Catalysed by 4-hydroxy-2-oxoheptanedioate aldolase: hpaI (SNR28_15810).
2-Oxohept-3-enedioate => 2,4-Dihydroxyhept-2-enedioate. 2-Oxohept-3-enedioate + H2O <=> 2,4-Dihydroxyhept-2-enedioate (R04132, EC 4.2.1.-). Catalysed by 2-oxo-hept-3-ene-1,7-dioate hydratase: hpaH.
3-Hydroxyphenylacetate => 3,4-Dihydroxyphenylacetate. 3-Hydroxyphenylacetate + Oxygen + NADH + H+ <=> 3,4-Dihydroxyphenylacetate + NAD+ + H2O (R03299, EC 1.14.14.9). Catalysed by flavin reductase (NADH): hpaC.
3,4-Dihydroxyphenylethyleneglycol <=> 3,4-Dihydroxymandelaldehyde. 3,4-Dihydroxyphenylethyleneglycol + NAD+ <=> 3,4-Dihydroxymandelaldehyde + NADH + H+ (R04880, EC 1.1.1.1). Catalysed by acetaldehyde dehydrogenase / alcohol dehydrogenase: adhE (SNR28_21135).
